Organism: Paenibacillus xerothermodurans. Proteins placed by automatic annotation (unreviewed entries).

Member: galactokinase (EC 2.7.1.6). Genes: galK (CBW46_014610, A0A2W1N8C0)
  alpha-D-galactose + ATP = alpha-D-galactose 1-phosphate + ADP + H(+) [RHEA:13553]
Member: UDP-glucose--hexose-1-phosphate uridylyltransferase (EC 2.7.7.12). Genes: galT (CBW46_014600, A0A2W1NWS5)
  alpha-D-galactose 1-phosphate + UDP-alpha-D-glucose = alpha-D-glucose 1-phosphate + UDP-alpha-D-galactose [RHEA:13989]
Member: UDP-glucose 4-epimerase (EC 5.1.3.2). Genes: galE (CBW46_011620, A0A2W1NCL7), galE (CBW46_014605, A0A2W1NMD6)
  UDP-alpha-D-glucose = UDP-alpha-D-galactose [RHEA:22168]

Pathway: galactose metabolism (carbohydrate metabolism) in Paenibacillus xerothermodurans.
